Organism: Beta vulgaris
Source: MapMan bin assignment (PLAZA 5.0)

Genes assigned to this bin (16):
EL10Ac7g18169, EL10Ac1g02125, EL10Ac5g11108, EL10Ac5g11110, EL10Ac5g12686, EL10Ac4g08921, EL10Ac5g11579, EL10Ac4g08147, EL10Ac5g11035, EL10Ac6g14973, EL10Ac7g16029, EL10Ac5g11969, EL10Ac7g16683, EL10Ac2g04733, EL10Ac9g21556, EL10Ac8g18612

MapMan bin: Cell wall organisation > cell wall proteins > expansin activities > alpha-class expansin
Identifier: 21.4.2.1
Parent bin: Cell wall organisation > cell wall proteins > expansin activities
